Organism: Bacillus pumilus SAFR-032. Proteins placed by automatic annotation (unreviewed entries).

Member. Genes: BPUM_1755 (A8FDW0)
  D-allulose 6-phosphate = keto-D-fructose 6-phosphate [RHEA:28426]

Pathway: D-allose degradation (carbohydrate degradation) in Bacillus pumilus SAFR-032.
